Protein homeostasis > ubiquitin-proteasome system > ubiquitin-fold protein conjugation > ubiquitin conjugation (ubiquitylation) > ubiquitin-ligase E3 activities
Setaria viridis, MapMan bin assignment (PLAZA 5.0)

Identifier: 19.2.2.1.4
Parent bin: Protein homeostasis > ubiquitin-proteasome system > ubiquitin-fold protein conjugation > ubiquitin conjugation (ubiquitylation)
Child terms with annotated genes: Protein homeostasis > ubiquitin-proteasome system > ubiquitin-fold protein conjugation > ubiquitin conjugation (ubiquitylation) > ubiquitin-ligase E3 activities > HECT-type E3 ligase activities (11); Protein homeostasis > ubiquitin-proteasome system > ubiquitin-fold protein conjugation > ubiquitin conjugation (ubiquitylation) > ubiquitin-ligase E3 activities > U-Box E3 ligase activities (42); Protein homeostasis > ubiquitin-proteasome system > ubiquitin-fold protein conjugation > ubiquitin conjugation (ubiquitylation) > ubiquitin-ligase E3 activities > RING-domain E3 ligase activities (195); Protein homeostasis > ubiquitin-proteasome system > ubiquitin-fold protein conjugation > ubiquitin conjugation (ubiquitylation) > ubiquitin-ligase E3 activities > RBR-type E3 ligase activities (28)

Protein homeostasis > ubiquitin-proteasome system > ubiquitin-fold protein conjugation > ubiquitin conjugation (ubiquitylation) > ubiquitin-ligase E3 activities > HECT-type E3 ligase activities (11):
LOC117836197, LOC117837703, LOC117843924, LOC117845479, LOC117847281, LOC117848609, LOC117849875, LOC117860615, LOC117863845, LOC117865349, Sevir.6G210132

Protein homeostasis > ubiquitin-proteasome system > ubiquitin-fold protein conjugation > ubiquitin conjugation (ubiquitylation) > ubiquitin-ligase E3 activities > U-Box E3 ligase activities (42):
- LOC117851524 (U-box domain-containing protein 9)
- LOC117852660 (putative U-box domain-containing protein 42)
- LOC117859736 (E3 ubiquitin-protein ligase CHIP)
- LOC117862954 (E3 ubiquitin-protein ligase PUB23)
- LOC117834885 (U-box domain-containing protein 6)
- LOC117848710 (U-box domain-containing protein 43)
- LOC117838351 (U-box domain-containing protein 13)
- LOC117842798 (U-box domain-containing protein 19)
- LOC117836392 (putative U-box domain-containing protein 42)
- LOC117862916 (U-box domain-containing protein 9)
- LOC117839457 (U-box domain-containing protein 75)
- LOC117851836 (U-box domain-containing protein 21)
- LOC117845250 (U-box domain-containing protein 21)
- LOC117855929 (E3 ubiquitin-protein ligase PUB23)
- LOC117859062 (U-box domain-containing protein 16)
- LOC117843081 (U-box domain-containing protein 44)
- LOC117853806 (U-box domain-containing protein 39)
- LOC117850147 (E3 ubiquitin-protein ligase PUB23)
- LOC117845638 (E3 ubiquitin-protein ligase PUB22)
- LOC117837209 (U-box domain-containing protein 21)
- LOC117855323 (U-box domain-containing protein 4)
- LOC117861529 (E3 ubiquitin-protein ligase PUB23)
- LOC117859752 (U-box domain-containing protein 4)
- LOC117847034 (U-box domain-containing protein 16)
- LOC117859915 (U-box domain-containing protein 4)
- LOC117850146 (E3 ubiquitin-protein ligase PUB23)
- LOC117859748 (U-box domain-containing protein 39)
- LOC117846514 (U-box domain-containing protein 39)
- LOC117841703 (U-box domain-containing protein 24)
- LOC117840384 (U-box domain-containing protein 25)
- LOC140221351 (U-box domain-containing protein 21-like)
- LOC117859186 (U-box domain-containing protein 45)
- LOC117848566 (E3 ubiquitin-protein ligase CHIP)
- LOC117863126 (E3 ubiquitin-protein ligase PUB23)
- LOC117860316 (U-box domain-containing protein 19)
- LOC117853725 (U-box domain-containing protein 6)
- LOC117836911 (U-box domain-containing protein 11)
- LOC117852209 (U-box domain-containing protein 12)
- LOC117865186 (E3 ubiquitin-protein ligase PUB23)
- LOC117856700 (U-box domain-containing protein 43)
- LOC117865509 (U-box domain-containing protein 6)
- LOC117849532 (protein spotted leaf 11)

Protein homeostasis > ubiquitin-proteasome system > ubiquitin-fold protein conjugation > ubiquitin conjugation (ubiquitylation) > ubiquitin-ligase E3 activities > RING-domain E3 ligase activities (195):
LOC117833567, LOC117833702, LOC117833995, LOC117834006, LOC117835314, LOC117835480, LOC117835581, LOC117835988, LOC117836282, LOC117836821, LOC117837187, LOC117837196, LOC117837612, LOC117837845, LOC117838092, LOC117838602, LOC117838673, LOC117838877, LOC117838936, LOC117839072, LOC117839200, LOC117839319, LOC117839525, LOC117839847, LOC117839930,
LOC117840280, LOC117840354, LOC117840368, LOC117840529, LOC117840679, LOC117840754, LOC117840794, LOC117840956, LOC117841012, LOC117841116, LOC117841487, LOC117841520, LOC117841604, LOC117841732, LOC117842000, LOC117842162, LOC117842211, LOC117842235, LOC117842485, LOC117842647, LOC117842960, LOC117843061, LOC117843192, LOC117843460, LOC117843498,
LOC117843643, LOC117843848, LOC117843856, LOC117844093, LOC117844338, LOC117844434, LOC117844548, LOC117844753, LOC117844790, LOC117844809, LOC117844942, LOC117845137, LOC117845255, LOC117845414, LOC117845730, LOC117845880, LOC117845899, LOC117845907, LOC117846022, LOC117846140, LOC117846403, LOC117846572, LOC117846953, LOC117847002, LOC117847154,
LOC117847318, LOC117847590, LOC117847627, LOC117847631, LOC117848050, LOC117848135, LOC117848215, LOC117848286, LOC117848303, LOC117848816, LOC117848949, LOC117849576, LOC117849884, LOC117849935, LOC117850076, LOC117850130, LOC117850213, LOC117850218, LOC117850330, LOC117850632, LOC117850851, LOC117851452, LOC117851497, LOC117851534, LOC117851682,
LOC117851963, LOC117852039, LOC117852081, LOC117852176, LOC117852327, LOC117852501, LOC117852568, LOC117852601, LOC117852652, LOC117852972, LOC117853110, LOC117853144, LOC117853187, LOC117853853, LOC117853992, LOC117854017, LOC117854049, LOC117854094, LOC117854564, LOC117854632, LOC117855061, LOC117855173, LOC117855345, LOC117855357, LOC117855442,
LOC117855730, LOC117855788, LOC117856141, LOC117856453, LOC117856829, LOC117857000, LOC117857061, LOC117857169, LOC117857315, LOC117857801, LOC117857983, LOC117858027, LOC117858177, LOC117858190, LOC117858250, LOC117858527, LOC117858667, LOC117858892, LOC117859578, LOC117859606, LOC117859865, LOC117859906, LOC117860058, LOC117860154, LOC117860305,
LOC117860458, LOC117860617, LOC117861087, LOC117861476, LOC117861586, LOC117861994, LOC117862169, LOC117862281, LOC117862405, LOC117862421, LOC117862653, LOC117862663, LOC117863063, LOC117863209, LOC117863238, LOC117863506, LOC117863534, LOC117863582, LOC117863689, LOC117863862, LOC117863871, LOC117863915, LOC117863930, LOC117864146, LOC117864514,
LOC117864665, LOC117865191, LOC117865232, LOC117865416, LOC117865456, LOC117865539, LOC117865777, LOC117865871, LOC117865915, LOC117866570, LOC117866661, LOC117866772, LOC117867014, LOC140222372, Sevir.2G021800, Sevir.4G140500, Sevir.4G141000, Sevir.5G123400, Sevir.7G058900, Sevir.8G258600

Protein homeostasis > ubiquitin-proteasome system > ubiquitin-fold protein conjugation > ubiquitin conjugation (ubiquitylation) > ubiquitin-ligase E3 activities > RBR-type E3 ligase activities (28):
LOC117844374, LOC117838572, LOC117860599, Sevir.7G232100, LOC117861893, LOC117834636, Sevir.1G286450, LOC117834635, LOC117836057, Sevir.8G001400, LOC117860288, LOC117834638, LOC117844376, Sevir.1G286600, LOC117840374, LOC117842099, LOC117863258, Sevir.5G058500, Sevir.7G231700, LOC117844850, LOC117861892, LOC117846455, LOC117843293, LOC117848560, LOC117850304,
LOC117842574, LOC117863881, LOC117864053
